# Qrfp
Organism: Rattus norvegicus
Protein name: Orexigenic neuropeptide QRFP

Receptors in cell-cell communication lists:
1. Npffr1 (Neuropeptide FF receptor 1): listed by ConnectomeDB2025; inferred from the human pair; PMID 23911743
2. Npffr2 (Neuropeptide FF receptor 2): listed by ConnectomeDB2025; inferred from the human pair; PMID 23911743
3. Qrfpr (Pyroglutamylated RF-amide peptide receptor): listed by ConnectomeDB2025; inferred from the human pair; PMID 12714592, 38897996